# DNA damage response > nucleotide excision repair (NER) > XPF-ERCC1 DNA repair endonuclease complex

Organism: Selaginella moellendorffii
Source: MapMan bin assignment (PLAZA 5.0)

DNA damage response > nucleotide excision repair (NER) > XPF-ERCC1 DNA repair endonuclease complex > endonuclease component XPF (1):
- SMO118G0017

DNA damage response > nucleotide excision repair (NER) > XPF-ERCC1 DNA repair endonuclease complex > scaffolding component ERCC1 (1):
SMO146G0211

Identifier: 14.6.4
Parent bin: DNA damage response > nucleotide excision repair (NER)
Child terms with annotated genes: DNA damage response > nucleotide excision repair (NER) > XPF-ERCC1 DNA repair endonuclease complex > endonuclease component XPF (1); DNA damage response > nucleotide excision repair (NER) > XPF-ERCC1 DNA repair endonuclease complex > scaffolding component ERCC1 (1)
